L-tyrosine biosynthesis II

Organism: Zea mays Il14H
Source: MaizeGDB_E2P2_Il14H E2P2 pathway table (computationally predicted pathway/genome database)

Steps:
1. chorismate => prephenate (EC 5.4.99.5; CHORISMATEMUT-RXN)
   enzyme: chorismate mutase, encoded by Zm00028ab155760, Zm00028ab184840, Zm00028ab240490, Zm00028ab380200
2. prephenate + L-glutamate <=> L-arogenate + 2-oxoglutarate (EC 2.6.1.79; PREPHENATE-TRANSAMINE-RXN)
   no enzyme is linked to this step in the database
3. L-arogenate + NADP+ => L-tyrosine + CO2 + NADPH (EC 1.3.1.78; RXN-5682)
   enzyme: arogenate dehydrogenase (NADP(+)), encoded by Zm00028ab393530

Genes (5): Zm00028ab155760, Zm00028ab184840, Zm00028ab240490, Zm00028ab380200, Zm00028ab393530

Identifier: PWY-3461
Synonyms: pretyrosine pathway
Pathway class: L-tyrosine Biosynthesis
Linked pathways: chorismate -> chorismate biosynthesis I
Evidence in the reference record: computational

Summary (from the reference record of this pathway):
The three aromatic amino acids, tryptophan, tyrosine, and phenylalanine, derived from the common precursor chorismate, are not only constituents of proteins but also precursors of many secondary metabolites found in plants. There are two possible routes to synthesize tyrosine from the intermediate prephenate: via arogenate by the activity of prephenate aminotransferase or via p-hydroxyphenylpyruvate by the activity of prephenate dehydrogenase. The p-hydroxyphenylpyruvate route has been confirmed in many microorganisms including E.coli and yeast. However, compiling evidence suggests that many plants employ the arogenate route. The alternative p-hydroxyphenylpyruvate route cannot be completely ruled out for plants based on the facts: 1) early studies detected prephenate dehydrogenase activity in mung bean shoots[PMID 4379953], 2) the Arabidopsis arogenate dehydrogenase TyrAAT2 presents a weak prephenate dehydrogenase activity[PMID 12354106], even though the high Km for prephenate and low specific activity of prephenate dehydrogenase reaction indicates the reaction is unlikely physiologically significant. The two alternative routes have been reported co-exist in many other microorganisms. Arogenate is the branch-point and the immediate precursor for the synthesis of both tyrosine and phenylalanine. Arogenate dehydrogenase is the key enzyme channeling arogenate towards tyrosine synthesis. Its activity is strongly feedback inhibited by tyrosine. The Arabidopsis arogenate dehydrogenase is strictly NADP-dependent, whereas the maize enzyme is strictly NAD-dependent[PMID 12354106].
